Path2Models BMID000000141105: Galactose metabolism
Organism: Trichophyton verrucosum (strain HKI 0517)
14 reactions and 11 genes.
The model assigns no subsystems; reactions are grouped by the KEGG pathway of their KEGG reaction, so a group may be only a fragment of its pathway. Arrows are two-way because the pipeline did not curate directions.

reaction | equation | compartment | EC | gene rule | PMID
MNXR34277_i: alpha-D-Glucose 1-phosphate 1,6-phosphomutase | alpha-D-glucose 6-phosphate(2-) <=> alpha-D-glucose 1-phosphate(2-) | intracellular | 5.4.2.10, 5.4.2.2, 5.4.2.5, 5.4.2.6, 5.4.2.8 | TRV_04519 or TRV_05167 | -
MNXR37123_i: UTP:alpha-D-glucose-1-phosphate uridylyltransferase | H(+) + diphosphate(3-) + UDP-D-glucose(2-) <=> H(+) + UTP (3-) + alpha-D-glucose 1-phosphate(2-) | intracellular | 2.7.7.9 | TRV_07876 | -
MNXR56013_i: UDP-glucose:alpha-D-galactose-1-phosphate uridylyltransferase | alpha-D-galactose 1-phosphate(2-) + UDP-D-glucose(2-) <=> alpha-D-glucose 1-phosphate(2-) + UDP-alpha-D-galactose | intracellular | 2.7.7.12 | TRV_00022 | -
MNXR55998_i: UDP-glucose 4-epimerase | UDP-D-glucose(2-) <=> UDP-alpha-D-galactose | intracellular | 5.1.3.2 | TRV_06612 | -
MNXR55540_i: UTP:alpha-D-galactose-1-phosphate uridylyltransferase | H(+) + diphosphate(3-) + UDP-alpha-D-galactose <=> H(+) + UTP (3-) + alpha-D-galactose 1-phosphate(2-) | intracellular | 2.7.7.10 | TRV_00022 | -
MNXR32659_i: ATP:D-galactose 1-phosphotransferase | H(+) + alpha-D-galactose 1-phosphate(2-) + ADP <=> ATP + D-galactopyranose | intracellular | 2.7.1.6 | TRV_02388 | -
MNXR59464_i: UTP:D-Tagatose 6-phosphate 1-phosphotransferase | 2 H(+) + D-tagatose 1,6-bisphosphate + UDP <=> UTP (3-) + D-tagatofuranose 6-phosphate(2-) | intracellular | 2.7.1.11 | TRV_06349 | -
MNXR4173_i: ATP:D-tagatose-6-phosphate 1-phosphotransferase | H(+) + D-tagatose 1,6-bisphosphate + ADP <=> ATP + D-tagatofuranose 6-phosphate(2-) | intracellular | 2.7.1.11, 2.7.1.144, 2.7.1.145, 2.7.1.56 | TRV_06349 | -
MNXR59463_i: CTP:D-Tagatose 6-phosphate 1-phosphotransferase | 2 H(+) + D-tagatose 1,6-bisphosphate + CDP <=> CTP(3-) + D-tagatofuranose 6-phosphate(2-) | intracellular | 2.7.1.11 | TRV_06349 | -
MNXR59465_i: ITP:D-Tagatose 6-phosphate 1-phosphotransferase | 2 H(+) + D-tagatose 1,6-bisphosphate + IDP <=> ITP(3-) + D-tagatofuranose 6-phosphate(2-) | intracellular | 2.7.1.11 | TRV_06349 | -
MNXR14890_i: ATP:alpha-D-glucose 6-phosphotransferase | H(+) + alpha-D-glucose 6-phosphate(2-) + ADP <=> ATP + alpha-D-glucose | intracellular | 2.7.1.1, 2.7.1.2 | TRV_01433 or TRV_07869 | -
MNXR14892_i: alpha-D-Glucose 6-phosphate phosphohydrolase | H2O + alpha-D-glucose 6-phosphate(2-) <=> phosphate + alpha-D-glucose | intracellular | 3.1.3.9 | TRV_01433 or TRV_07869 | -
MNXR55928_i: sucrose glucohydrolase | sucrose + H2O <=> beta-D-fructofuranose + D-glucopyranose | intracellular | 3.2.1.10, 3.2.1.20, 3.2.1.26, 3.2.1.48 | TRV_01507 | -
MNXR2500_i: D-Galactonate hydro-lyase | D-galactonate <=> 2-dehydro-3-deoxy-D-galactonate + H2O | intracellular | 4.2.1.6 | TRV_06723 | -

Genes: TRV_04519, TRV_05167, TRV_01433, TRV_07869, TRV_07876, TRV_06349, TRV_01507, TRV_06612, TRV_00022, TRV_02388, TRV_06723